# Longevity regulating pathway - multiple species - Acanthopagrus latus (yellowfin seabream)
KEGG pathway alat04213
Organism: Acanthopagrus latus (yellowfin seabream) (Eukaryotes > Animals > Fishes > other Teleostei)
Genes are placed on KEGG's reference pathway by orthology. The organism may not use every step.
Class: Organismal Systems > Aging

Interactions and regulation (reference wiring, genes placed by orthology):
Key: -> activation, -| inhibition, => induced expression, =| repressed expression, --- binding, -+- dissociation, ..> indirect effect, -/- lost interaction, ... state change.
119007595 [INS] group (119007595 [INS], 119031601 [INS], 119031607 [INS], 119031608 [INS]) -> insra/insrb
insra/insrb -> irs2b/si:ch73-335l21.1/si:ch211-284e13.4
irs2b/si:ch73-335l21.1/si:ch211-284e13.4 -> pik3cd group (pik3cd, pik3ca, pik3cb, pik3r2, pik3r3b, pik3r1, 119011374 [PIK3CA_B_D], 119027583 [PIK3CA_B_D], 119011069 [PIK3R1_2_3], 119019184 [PIK3R1_2_3], 119028110 [PIK3R1_2_3])
pik3cd group -> Phosphatidylinositol-3,4,5-trisphosphate
Phosphatidylinositol-3,4,5-trisphosphate -> akt1 group (akt1, akt3b, akt2, 119030830 [AKT], 119033152 [AKT])
akt1 group -> adcy2a group (adcy2a, adcy2b, adcy3a, adcy5, adcy7, adcy8, adcy9a, 119011864 [ADCY1], 119027991 [ADCY1], 119012484 [ADCY3], 119022541 [ADCY6], 119023298 [ADCY6], si:dkey-206f10.1, si:ch211-132f19.7, 119014314 [ADCY9])
akt1 group -| foxo1a group (foxo1a, foxo3a, foxo3b, foxo6b, 119030820 [FOXO1]) (phosphorylation)
akt1 group -> mtor/rptor/akt1s1 (phosphorylation)
akt1 group -> prkaa2 group (prkaa2, prkaa1, prkab2, prkab1b, prkab1a, 119009130 [PRKAG]) (indirect effect)
adcy2a group -> 3',5'-Cyclic AMP
3',5'-Cyclic AMP -> prkacaa group (prkacaa, prkacab, prkacba, 119011561 [PKA])
prkacaa group -| foxo1a group (phosphorylation)
foxo1a group => sod2; cat; atg5
prkaa2 group -| mtor/rptor/akt1s1
mtor/rptor/akt1s1 -> rps6kb1a/rps6kb1b/119029178 [RPS6KB] (phosphorylation)
igf1/119022093 [IGF1] -> igf1ra/119017814 [IGF1R]
igf1ra/119017814 [IGF1R] -> kras/119024444 [HRAS]/zgc:55558
kras/119024444 [HRAS]/zgc:55558 -> pik3cd group
igf1 group (igf1, 119007595 [INS], 119031601 [INS], 119031607 [INS], 119031608 [INS], 119022093 [IGF1]) -> igf1ra/119017814 [IGF1R]
igf1ra/119017814 [IGF1R] -> si:ch73-335l21.1/si:ch211-284e13.4; pik3cd group
si:ch73-335l21.1/si:ch211-284e13.4 -> pik3cd group
akt1 group -| foxo3a/foxo3b/foxo6b (phosphorylation)
akt1 group -> mtor/rptor (phosphorylation)
foxo3a/foxo3b/foxo6b => sod2/sod1; hsc70 group (hsc70, hspa1b, hspa8, hspa8b, hspb6, cryabb, 119013548 [HSPA1_6_8], 119013549 [HSPA1_6_8])
mtor/rptor -> rps6kb1a/rps6kb1b/119029178 [RPS6KB] (phosphorylation)
mtor/rptor -| eif4ebp2
eif4ebp2 => sod2/sod1; hsc70 group
sirt1 -> foxo1a group
prkaa2 group -| mtor/rptor
119016666 [HDAC1_2]/119034492 [HDAC1_2] -| sirt1 (indirect effect)
insra/insrb -> si:ch73-335l21.1/si:ch211-284e13.4; pik3ca group (pik3cd, pik3ca, pik3cb, 119011374 [PIK3CA_B_D], 119027583 [PIK3CA_B_D])
si:ch73-335l21.1/si:ch211-284e13.4 -> pik3ca group
pik3ca group -> Phosphatidylinositol-3,4,5-trisphosphate
rps6kb1a/rps6kb1b/119029178 [RPS6KB] -| foxa2/119012640 [FOXA2]
foxa2/119012640 [FOXA2] => sod2; cat
foxo3a/foxo3b/foxo6b => sod2; cat
sirt1 -> foxo3a/foxo3b/foxo6b

Genes:
119011374: phosphatidylinositol 4,5-bisphosphate 3-kinase catalytic subunit alpha isoform [K00922; EC 2.7.1.153]
pik3cd (119023218): phosphatidylinositol 4,5-bisphosphate 3-kinase catalytic subunit delta isoform isoform X1 [K00922; EC 2.7.1.153]
119027583: phosphatidylinositol 4,5-bisphosphate 3-kinase catalytic subunit alpha isoform-like [K00922; EC 2.7.1.153]
pik3ca (119028004): phosphatidylinositol 4,5-bisphosphate 3-kinase catalytic subunit alpha isoform [K00922; EC 2.7.1.153]
pik3cb (119033526): phosphatidylinositol 4,5-bisphosphate 3-kinase catalytic subunit beta isoform [K00922; EC 2.7.1.153]
119011069: phosphatidylinositol 3-kinase regulatory subunit gamma-like isoform X1 [K02649]
pik3r2 (119011087): phosphatidylinositol 3-kinase regulatory subunit beta [K02649]
119019184: phosphatidylinositol 3-kinase regulatory subunit alpha-like isoform X1 [K02649]
119028110: phosphatidylinositol 3-kinase regulatory subunit gamma-like isoform X1 [K02649]
pik3r3b (119028425): phosphoinositide-3-kinase, regulatory subunit 3b (gamma) isoform X1 [K02649]
pik3r1 (119029893): phosphatidylinositol 3-kinase regulatory subunit alpha isoform X1 [K02649]
119024444: GTPase HRas [K02833]
hsc70 (119005818): heat shock cognate 71 kDa protein [K03283]
119013548: heat shock 70 kDa protein 1 [K03283]
119013549: heat shock 70 kDa protein 1 [K03283]
hspa1b (119022925): heat shock 70 kDa protein 1B [K03283]
hspa8 (119030964): heat shock cognate 71 kDa protein [K03283]
hspa8b (119034488): heat shock protein family A (Hsp70) member 8b [K03283]
clpb (119007381): ATP-dependent Clp protease ATP-binding subunit ClpB [K03695]
cat (119024435): catalase isoform X1 [K03781; EC 1.11.1.6]
119011561: cAMP-dependent protein kinase catalytic subunit beta [K04345; EC 2.7.11.11]
prkacaa (119014564): protein kinase, cAMP-dependent, catalytic, alpha, genome duplicate a isoform X1 [K04345; EC 2.7.11.11]
prkacab (119018496): cAMP-dependent protein kinase catalytic subunit alpha [K04345; EC 2.7.11.11]
prkacba (119028389): protein kinase, cAMP-dependent, catalytic, beta a isoform X1 [K04345; EC 2.7.11.11]
akt1 (119004679): RAC-alpha serine/threonine-protein kinase [K04456; EC 2.7.11.1]
akt3b (119005804): RAC-gamma serine/threonine-protein kinase [K04456; EC 2.7.11.1]
akt2 (119030658): RAC-beta serine/threonine-protein kinase [K04456; EC 2.7.11.1]
119030830: RAC-beta serine/threonine-protein kinase-like isoform X1 [K04456; EC 2.7.11.1]
119033152: RAC-gamma serine/threonine-protein kinase isoform X1 [K04456; EC 2.7.11.1]
119007595: insulin [K04526]
119031601: insulin [K04526]
119031607: insulin [K04526]
119031608: insulin [K04526]
insra (119010790): insulin receptor a [K04527; EC 2.7.10.1]
insrb (119029294): insulin receptor b [K04527; EC 2.7.10.1]
sod2 (119012283): superoxide dismutase [Mn], mitochondrial [K04564; EC 1.15.1.1]
sod1 (119031166): superoxide dismutase [Cu-Zn] [K04565; EC 1.15.1.1]
119029178: ribosomal protein S6 kinase beta-2-like [K04688; EC 2.7.11.1]
rps6kb1a (119031417): ribosomal protein S6 kinase beta-1 isoform X1 [K04688; EC 2.7.11.1]
rps6kb1b (119033765): ribosomal protein S6 kinase beta-1 [K04688; EC 2.7.11.1]
119017814: insulin-like growth factor 1 receptor isoform X1 [K05087; EC 2.7.10.1]
igf1ra (119023710): insulin-like growth factor 1a receptor [K05087; EC 2.7.10.1]
119022093: insulin-like growth factor 1 [K05459]
igf1 (119032208): insulin-like growth factor I [K05459]
119016666: probable histone deacetylase 1-B isoform X1 [K06067; EC 3.5.1.98]
119034492: probable histone deacetylase 1-B isoform X1 [K06067; EC 3.5.1.98]
irs2b (119025684): insulin receptor substrate 2 [K07187]
prkaa2 (119028669): 5'-AMP-activated protein kinase catalytic subunit alpha-2 isoform X1 [K07198; EC 2.7.11.31]
prkaa1 (119030122): 5'-AMP-activated protein kinase catalytic subunit alpha-1 [K07198; EC 2.7.11.31]
prkab2 (119011329): 5'-AMP-activated protein kinase, regulatory beta subunit [K07199]
prkab1b (119020131): 5'-AMP-activated protein kinase, regulatory beta subunit [K07199]
prkab1a (119030373): 5'-AMP-activated protein kinase, regulatory beta subunit [K07199]
119009130: 5'-AMP-activated protein kinase subunit gamma-2-like [K07200]
foxo1a (119005869): forkhead box protein O1-A [K07201]
119030820: forkhead box protein O1-A-like [K07201]
mtor (119022895): serine/threonine-protein kinase mTOR isoform X1 [K07203; EC 2.7.11.1]
rptor (119020235): regulatory associated protein of mTOR [K07204]
zgc:55558 (119014285): GTPase KRas [K07827]
kras (119023707): GTPase KRas isoform X1 [K07827]
119012640: hepatocyte nuclear factor 3-beta-like isoform X1 [K08035]
foxa2 (119034258): forkhead box protein A2 [K08035]
119011864: adenylate cyclase type 1-like isoform X1 [K08041; EC 4.6.1.1]
119027991: adenylate cyclase type 1-like isoform X1 [K08041; EC 4.6.1.1]
adcy2a (119006711): adenylate cyclase type 2 isoform X1 [K08042; EC 4.6.1.1]
adcy2b (119017049): adenylate cyclase type 2b isoform X1 [K08042; EC 4.6.1.1]
adcy3a (119006468): adenylate cyclase type 3 [K08043; EC 4.6.1.1]
119012484: adenylate cyclase type 3-like [K08043; EC 4.6.1.1]
adcy5 (119026094): adenylate cyclase type 5 isoform X1 [K08045; EC 4.6.1.1]
119022541: adenylate cyclase type 6-like isoform X1 [K08046; EC 4.6.1.1]
119023298: adenylate cyclase type 6-like isoform X1 [K08046; EC 4.6.1.1]
adcy7 (119018820): adenylate cyclase type 7 isoform X1 [K08047; EC 4.6.1.1]
adcy8 (119010641): adenylate cyclase type 8 isoform X1 [K08048; EC 4.6.1.1]
si:dkey-206f10.1 (119012449): adenylate cyclase type 8 isoform X1 [K08048; EC 4.6.1.1]
si:ch211-132f19.7 (119015111): adenylate cyclase type 8 isoform X1 [K08048; EC 4.6.1.1]
adcy9a (119007440): adenylate cyclase type 9 isoform X1 [K08049; EC 4.6.1.1]
119014314: adenylate cyclase type 9-like isoform X1 [K08049; EC 4.6.1.1]
atg5 (119006095): autophagy protein 5 isoform X1 [K08339]
foxo3a (119004995): forkhead box protein O3a [K09408]
foxo3b (119012318): forkhead box protein O3B [K09408]
foxo6b (119015140): forkhead box protein O6b [K09408]
hspb6 (119005846): heat shock protein beta-6 isoform X1 [K09542]
cryabb (119031926): crystallin, alpha B, b isoform X1 [K09542]
sirt1 (119033184): NAD-dependent protein deacetylase sirtuin-1 [K11411; EC 2.3.1.286]
si:ch73-335l21.1 (119027222): insulin receptor substrate 1 [K16172]
si:ch211-284e13.4 (119031913): insulin receptor substrate 1 [K16172]
akt1s1 (119014234): proline-rich AKT1 substrate 1 [K16184]
eif4ebp2 (119033314): eukaryotic translation initiation factor 4E binding protein 2 [K18644]
